Organism: Roseicitreum antarcticum. Proteins placed by automatic annotation (unreviewed entries).

Sub-pathway: isopentenyl diphosphate from 1-deoxy-D-xylulose 5-phosphate
Step 1 of 6: 1-deoxy-D-xylulose-5-phosphate reductoisomerase (EC 1.1.1.267). Genes: dxr (SAMN04488238_103177, A0A1H2VU72)
  2-C-methyl-D-erythritol 4-phosphate + NADP(+) = 1-deoxy-D-xylulose 5-phosphate + NADPH + H(+) [RHEA:13717]
Step 2 of 6: 2-C-methyl-D-erythritol 4-phosphate cytidylyltransferase (EC 2.7.7.60). Genes: ispD (SAMN04488238_10918, A0A1H3C4P3)
  2-C-methyl-D-erythritol 4-phosphate + CTP + H(+) = 4-CDP-2-C-methyl-D-erythritol + diphosphate [RHEA:13429]
Step 3 of 6: 4-(cytidine 5'-diphospho)-2-C-methyl-D-erythritol kinase (EC 2.7.1.148). Genes: ispE (SAMN04488238_101543, A0A1H2SA18)
  4-CDP-2-C-methyl-D-erythritol + ATP = 4-CDP-2-C-methyl-D-erythritol 2-phosphate + ADP + H(+) [RHEA:18437]
Step 4 of 6: 2-C-methyl-D-erythritol 2,4-cyclodiphosphate synthase (EC 4.6.1.12). Genes: ispF (SAMN04488238_10917, A0A1H3C4L1)
  4-CDP-2-C-methyl-D-erythritol 2-phosphate = 2-C-methyl-D-erythritol 2,4-cyclic diphosphate + CMP [RHEA:23864]
Step 5 of 6: (E)-4-hydroxy-3-methylbut-2-enyl-diphosphate synthase (flavodoxin) (EC 1.17.7.3). Genes: ispG (SAMN04488238_106215, A0A1H3A5C7)
  (2E)-4-hydroxy-3-methylbut-2-enyl diphosphate + oxidized [flavodoxin] + H2O + 2 H(+) = 2-C-methyl-D-erythritol 2,4-cyclic diphosphate + reduced [flavodoxin] [RHEA:43604]
Step 6 of 6: 4-hydroxy-3-methylbut-2-enyl diphosphate reductase (EC 1.17.7.4). Genes: ispH (SAMN04488238_10791, A0A1H3AQI9)
  isopentenyl diphosphate + 2 oxidized [2Fe-2S]-[ferredoxin] + H2O = (2E)-4-hydroxy-3-methylbut-2-enyl diphosphate + 2 reduced [2Fe-2S]-[ferredoxin] + 2 H(+) [RHEA:24488]
  dimethylallyl diphosphate + 2 oxidized [2Fe-2S]-[ferredoxin] + H2O = (2E)-4-hydroxy-3-methylbut-2-enyl diphosphate + 2 reduced [2Fe-2S]-[ferredoxin] + 2 H(+) [RHEA:24825]

Pathway: isopentenyl diphosphate biosynthesis via DXP pathway (isoprenoid biosynthesis) in Roseicitreum antarcticum.
